Protein homeostasis > ubiquitin-proteasome system > membrane-associated protein degradation > ER-associated protein degradation (ERAD) > delivery to proteasome > ubiquitin shuttling factor (DSK2)
Lupinus albus, MapMan bin assignment (PLAZA 5.0)

Identifier: 19.2.4.2.4.3
Parent bin: Protein homeostasis > ubiquitin-proteasome system > membrane-associated protein degradation > ER-associated protein degradation (ERAD) > delivery to proteasome

Genes assigned to this bin (3):
- Lalb_Chr16g0377241
- Lalb_Chr09g0321261
- Lalb_Chr05g0211891
